Hormone signaling - Artibeus jamaicensis (Jamaican fruit-eating bat)
KEGG pathway ajm04081
Organism: Artibeus jamaicensis (Jamaican fruit-eating bat) (Eukaryotes > Animals > Mammals > Chiroptera)
Genes are placed on KEGG's reference pathway by orthology. The organism may not use every step.
Class: Environmental Information Processing > Signaling molecules and interaction

Interactions and regulation (reference wiring, genes placed by orthology):
  Key: -> activation, -| inhibition, => induced expression, =| repressed expression, --- binding, -+- dissociation, ..> indirect effect, -/- lost interaction, ... state change.
  TRH -> TRHR
  TRHR -> GNAQ group (GNAQ, GNA11, GNA14, GNA15, GNB1, GNB2, GNB3, GNB4, GNB5, GNG2, GNG3, GNG4, GNG5, GNG7, GNG8, GNG10, GNG11, GNG12, GNG14, GNG13, GNGT1, GNGT2, 119043168 [GNG5], 128628321 [GNG10], 119049544 [GNG12], 119049645 [GNG12])
  GNAQ group -> PLCB3 group (PLCB3, PLCB4, PLCB1, PLCB2)
  NPPA -> NPR1; NPR3
  NPR1 -> 3',5'-Cyclic GMP
  3',5'-Cyclic GMP -> PRKG2/119057172 [PRKG1]
  NPR3 -> GNAI2 group (GNAI2, GNAI1, GNAI3, GNAO1, GNB1, GNB2, GNB3, GNB4, GNB5, GNG2, GNG3, GNG4, GNG5, GNG7, GNG8, GNG10, GNG11, GNG12, GNG14, GNG13, GNGT1, GNGT2, 119043168 [GNG5], 128628321 [GNG10], 119049544 [GNG12], 119049645 [GNG12])
  GNAI2 group -| ADCY1 group (ADCY1, ADCY2, ADCY3, ADCY4, ADCY5, ADCY6, ADCY7, ADCY8, ADCY9)
  ADCY1 group -> 3',5'-Cyclic AMP
  3',5'-Cyclic AMP -> PRKACA/PRKACB
  Urodilatin -> NPR3; NPR1
  GHRH -> GHRHR
  GHRHR -> GNAS group (GNAS, GNB1, GNB2, GNB3, GNB4, GNB5, GNG2, GNG3, GNG4, GNG5, GNG7, GNG8, GNG10, GNG11, GNG12, GNG14, GNG13, GNGT1, GNGT2, 119055349 [GNAS], 119043168 [GNG5], 128628321 [GNG10], 119049544 [GNG12], 119049645 [GNG12])
  GNAS group -> ADCY1 group
  SST -> SSTR1 group (SSTR1, SSTR2, SSTR3, SSTR5)
  SSTR1 group -> GNAI2 group
  GNRH1 -> GNRHR
  GNRHR -> GNAQ group; GNAS group
  CRH group (CRH, UCN, UCN2, UCN3) -> CRHR1/CRHR2
  CRHR1/CRHR2 -> GNAQ group; GNAI2 group; GNAS group
  NPPC -> NPR2; NPR3
  NPR2 -> 3',5'-Cyclic GMP
  L-Noradrenaline/L-Adrenaline -> ADRA1A/ADRA1B/ADRA1D; ADRA2A/ADRA2B/ADRA2C; ADRB1/ADRB2/ADRB3
  ADRB1/ADRB2/ADRB3 -> GNAS group; GNAI2 group
  ADRA2A/ADRA2B/ADRA2C -> GNAI2 group
  ADRA1A/ADRA1B/ADRA1D -> GNAQ group
  HCRT -> HCRTR1/HCRTR2
  HCRTR1/HCRTR2 -> GNAQ group; GNAS group
  PRLH -> PRLHR
  PRLHR -> GNAQ group; GNAI2 group
  AGT -> AGTR1; AGTR2/119059916 [AGTR2]
  AGTR2/119059916 [AGTR2] -> GNAI2 group
  GNAI2 group -> NOS1
  AGTR1 -> GNAQ group
  HAMP -| SLC40A1
  Dopamine -> DRD1 group (DRD1, DRD5, 119046202 [DRD1], 119065577 [DRD1]); DRD2/DRD3/DRD4; the complex of DRD1/119046202 [DRD1]/119065577 [DRD1] + DRD2
  DRD2/DRD3/DRD4 -> GNAI2 group
  DRD1 group -> GNAS group
  DRD1/119046202 [DRD1]/119065577 [DRD1] -> GNAQ group
  DRD1/119046202 [DRD1]/119065577 [DRD1] --- DRD2
  PMCH -> MCHR1/MCHR2
  MCHR1/MCHR2 -> GNAQ group; GNAI2 group
  119051201 [OXT] -> OXTR
  OXTR -> GNAQ group
  AVP -> AVPR1A/AVPR1B; AVPR2
  AVPR2 -> GNAQ group
  AVPR1A/AVPR1B -> GNAS group
  IGF1/IGF2 -> IGF1R
  IGF1R -> IRS1/IRS2/IRS4
  IRS1/IRS2/IRS4 -> PIK3CA group (PIK3CA, PIK3CB, PIK3CD, PIK3R2, PIK3R3, PIK3R1)
  INS -> INSR
  INSR -> IRS1/IRS2/IRS4
  GCG -> GCGR
  GCGR -> GNAS group; GNAQ group
  PENK/PDYN -> OPRD1 group (OPRD1, OPRK1, OPRM1, OPRL1, 119046519 [OPRK1])
  OPRD1 group -> GNAQ group; GNAI2 group
  TSHB/CGA -> TSHR
  TSHR -> GNAS group; GNAQ group
  GH1/119035949 [GH]/119035950 [GH] -> GHR
  GHR -> JAK2
  JAK2 -> STAT5B/119052172 [STAT5A]
  beta-Endorphin -> OPRD1 group
  EPO -> EPOR
  EPOR -> JAK2
  GHRL -> GHSR/119063963 [GHSR]
  GHSR/119063963 [GHSR] -> GNAS group; GNAQ group
  CALCR/RAMP1/RAMP2 -> GNAS group
  FSHB/CGA -> FSHR
  FSHR -> GNAS group
  3',5'-Cyclic AMP -> RAPGEF4
  CGA/119045987 [LHB] -> LHCGR
  LHCGR -> GNAS group; GNAQ group
  alpha-Melanotropin/beta-Melanotropin/gamma-Melanotropin -> MC2R group (MC2R, MC3R, MC4R, MC5R)
  MC2R group -> GNAS group; GNAI2 group; GNAQ group
  Corticotropin -> MC2R group
  GAST -> CCKBR
  CCKBR -> GNAQ group; GNA12 group (GNA12, GNA13, GNB1, GNB2, GNB3, GNB4, GNB5, GNG2, GNG3, GNG4, GNG5, GNG7, GNG8, GNG10, GNG11, GNG12, GNG14, GNG13, GNGT1, GNGT2, 119037188 [GNA12], 119043168 [GNG5], 128628321 [GNG10], 119049544 [GNG12], 119049645 [GNG12])
  GNA12 group -> RHOA/119047326 [RHOA]/119059816 [RHOA]
  GUCA2A/GUCA2B -> GUCY2C
  GUCY2C -> 3',5'-Cyclic GMP
  CCK -> CCKAR/CCKBR
  CCKAR/CCKBR -> GNAQ group; GNA12 group
  GIP -> GIPR
  GIPR -> GNAS group
  PRL -> PRLR
  PRLR -> JAK2
  JAK2 -> STAT3/STAT5B/119052172 [STAT5A]
  Triiodothyronine -> THRA/THRB
  VIP -> VIPR1/VIPR2
  VIPR1/VIPR2 -> GNAS group; GNAI2 group; GNAQ group
  Glucagon-like peptide 1 -> GLP1R
  GLP1R -> GNAS group; GNAQ group
  Triiodothyronine -> ITGAV/ITGB3
  ITGAV/ITGB3 -> PLCB3 group; SRC
  Thyroxine -> ITGAV/ITGB3
  Calcitonin gene-related peptide 1/Calcitonin gene-related peptide 2 -> CALCR
  CALCR -> GNAS group; GNAI2 group; GNAQ group
  MLN -> MLNR
  AMH -> AMHR2
  AMHR2 -> SMAD1/SMAD5/SMAD9
  AMHR2 --- ACVR1/BMPR1A/BMPR1B
  SMAD1/SMAD5/SMAD9 -> SMAD4
  Estradiol-17beta -> ESR1/ESR2/119057914 [ESR1]; GPER1
  GPER1 -> GNAS group
  ESR1/ESR2/119057914 [ESR1] -> SRC
  SRC -> PIK3CA group
  PTH -> PTH1R
  PTH1R -> GNAQ group; GNAS group
  PTHLH -> PTH1R
  ADIPOQ -> ADIPOR2/ADIPOR1
  ADIPOR2/ADIPOR1 -> APPL1
  APPL1 -> STK11
  LEP -> LEPR
  LEPR -> JAK2
  THPO -> MPL
  MPL -> JAK2

Genes:
  PIK3CA (119043036): phosphatidylinositol 4,5-bisphosphate 3-kinase catalytic subunit alpha isoform [K00922; EC 2.7.1.153]
  PIK3CB (119044861): phosphatidylinositol 4,5-bisphosphate 3-kinase catalytic subunit beta isoform isoform X1 [K00922; EC 2.7.1.153]
  PIK3CD (119064089): phosphatidylinositol 4,5-bisphosphate 3-kinase catalytic subunit delta isoform isoform X1 [K00922; EC 2.7.1.153]
  DIO1 (119061272): type I thyroxine 5'-deiodinase [K01562; EC 1.21.99.4]
  PIK3R2 (119046830): phosphatidylinositol 3-kinase regulatory subunit beta [K02649]
  PIK3R3 (119052227): phosphatidylinositol 3-kinase regulatory subunit gamma isoform X1 [K02649]
  PIK3R1 (119053288): phosphatidylinositol 3-kinase regulatory subunit alpha isoform X1 [K02649]
  ADRA1A (119065196): alpha-1A adrenergic receptor isoform X1 [K04135]
  ADRA1B (119054379): alpha-1B adrenergic receptor [K04136]
  ADRA1D (119051203): alpha-1D adrenergic receptor [K04137]
  ADRA2A (119064040): alpha-2A adrenergic receptor [K04138]
  ADRA2B (119049998): alpha-2B adrenergic receptor [K04139]
  ADRA2C (119035536): alpha-2C adrenergic receptor isoform X1 [K04140]
  ADRB1 (119040081): beta-1 adrenergic receptor [K04141]
  ADRB2 (119061394): beta-2 adrenergic receptor [K04142]
  ADRB3 (119065031): beta-3 adrenergic receptor [K04143]
  DRD1 (119036243): D(1A) dopamine receptor [K04144]
  119046202: D(1A) dopamine receptor-like [K04144]
  119065577: D(1A) dopamine receptor [K04144]
  DRD2 (119062203): D(2) dopamine receptor [K04145]
  DRD3 (119043035): D(3) dopamine receptor isoform X1 [K04146]
  DRD4 (119062182): D(4) dopamine receptor [K04147]
  AGTR1 (119055972): type-1 angiotensin II receptor [K04166]
  AGTR2 (119042988): type-2 angiotensin II receptor [K04167]
  119059916: LOW QUALITY PROTEIN: type-2 angiotensin II receptor-like [K04167]
  CCKAR (119057816): cholecystokinin receptor type A [K04194]
  CCKBR (119062028): gastrin/cholecystokinin type B receptor [K04195]
  MC2R (119036774): adrenocorticotropic hormone receptor [K04200]
  MC3R (119040643): melanocortin receptor 3 [K04201]
  MC4R (119054127): melanocortin receptor 4 [K04202]
  MC5R (119065224): melanocortin receptor 5 [K04203]
  OPRD1 (119052495): delta-type opioid receptor [K04213]
  119046519: kappa-type opioid receptor-like [K04214]
  OPRK1 (119063882): kappa-type opioid receptor [K04214]
  OPRM1 (119058438): mu-type opioid receptor isoform X2 [K04215]
  OPRL1 (119061133): nociceptin receptor isoform X1 [K04216]
  SSTR1 (119064172): somatostatin receptor type 1 [K04217]
  SSTR2 (119036329): somatostatin receptor type 2 [K04218]
  SSTR3 (119060270): somatostatin receptor type 3 [K04219]
  SSTR5 (119058141): somatostatin receptor type 5 [K04221]
  AVPR1A (119045541): vasopressin V1a receptor [K04226]
  AVPR1B (119056804): vasopressin V1b receptor [K04227]
  AVPR2 (119053114): vasopressin V2 receptor [K04228]
  OXTR (119041461): oxytocin receptor [K04229]
  HCRTR1 (119052373): orexin\/Hypocretin receptor type 1 [K04238]
  HCRTR2 (119054236): orexin receptor type 2 [K04239]
  GPER1 (119043771): G-protein coupled estrogen receptor 1 [K04246]
  FSHR (119060908): follicle-stimulating hormone receptor [K04247]
  LHCGR (119060884): lutropin-choriogonadotropic hormone receptor [K04248]
  TSHR (119056396): thyrotropin receptor isoform X2 [K04249]
  GNRHR (119052689): gonadotropin-releasing hormone receptor isoform X1 [K04280]
  TRHR (119064990): thyrotropin-releasing hormone receptor [K04282]
  GHSR (119043467): growth hormone secretagogue receptor type 1 [K04284]
  119063963: growth hormone secretagogue receptor type 1-like [K04284]
  PRLHR (119040046): prolactin-releasing peptide receptor [K04314]
  MCHR1 (119060160): melanin-concentrating hormone receptor 1 isoform X1 [K04320]
  PRKACA (119049690): cAMP-dependent protein kinase catalytic subunit alpha [K04345; EC 2.7.11.11]
  PRKACB (119062886): cAMP-dependent protein kinase catalytic subunit beta isoform X1 [K04345; EC 2.7.11.11]
  119037188: guanine nucleotide-binding protein subunit alpha-12-like [K04346]
  GNA12 (119043796): guanine nucleotide-binding protein subunit alpha-12 isoform X1 [K04346]
  GNG12 (119049326): guanine nucleotide-binding protein G(I)/G(S)/G(O) subunit gamma-12 [K04347]
  119049544: putative guanine nucleotide-binding protein G(I)/G(S)/G(O) subunit gamma-14 [K04347]
  119049645: putative guanine nucleotide-binding protein G(I)/G(S)/G(O) subunit gamma-14 [K04347]
  GNG14 (119049646): putative guanine nucleotide-binding protein G(I)/G(S)/G(O) subunit gamma-14 isoform X1 [K04347]
  RAPGEF4 (119053630): Rap guanine nucleotide exchange factor 4 [K04351]
  JAK2 (119048039): tyrosine-protein kinase JAK2 isoform X1 [K04447; EC 2.7.10.2]
  SMAD4 (119063626): mothers against decapentaplegic homolog 4 [K04501]
  RHOA (119036699): transforming protein RhoA [K04513]
  119047326: LOW QUALITY PROTEIN: transforming protein RhoA-like [K04513]
  119059816: transforming protein RhoA-like [K04513]
  INS (119057541): insulin [K04526]
  INSR (119045329): insulin receptor isoform X1 [K04527; EC 2.7.10.1]
  GNAO1 (119046437): guanine nucleotide-binding protein G(o) subunit alpha isoform X1 [K04534]
  GNB1 (119050543): guanine nucleotide-binding protein G(I)/G(S)/G(T) subunit beta-1 [K04536]
  GNB2 (119041561): guanine nucleotide-binding protein G(I)/G(S)/G(T) subunit beta-2 [K04537]
  GNB4 (119042999): guanine nucleotide-binding protein subunit beta-4 [K04538]
  GNB5 (119047600): guanine nucleotide-binding protein subunit beta-5 isoform X1 [K04539]
  GNG3 (119045494): guanine nucleotide-binding protein G(I)/G(S)/G(O) subunit gamma-3 [K04540]
  GNG4 (119044222): guanine nucleotide-binding protein G(I)/G(S)/G(O) subunit gamma-4 [K04541]
  119043168: guanine nucleotide-binding protein G(I)/G(S)/G(O) subunit gamma-5 [K04542]
  GNG5 (119062889): guanine nucleotide-binding protein G(I)/G(S)/G(O) subunit gamma-5 [K04542]
  GNG7 (119063727): guanine nucleotide-binding protein G(I)/G(S)/G(O) subunit gamma-7 [K04543]
  GNG8 (119056651): guanine nucleotide-binding protein G(I)/G(S)/G(O) subunit gamma-8 [K04544]
  GNG10 (119054673): guanine nucleotide-binding protein G(I)/G(S)/G(O) subunit gamma-10 [K04545]
  128628321: guanine nucleotide-binding protein G(I)/G(S)/G(O) subunit gamma-10 [K04545]
  GNG11 (119047352): guanine nucleotide-binding protein G(I)/G(S)/G(O) subunit gamma-11 [K04546]
  GNG13 (119058263): guanine nucleotide-binding protein G(I)/G(S)/G(O) subunit gamma-13 isoform X2 [K04547]
  GNGT1 (119047351): guanine nucleotide-binding protein G(T) subunit gamma-T1 [K04548]
  GNGT2 (119052611): guanine nucleotide-binding protein G(I)/G(S)/G(O) subunit gamma-T2 [K04549]
  CALCR (119062154): calcitonin receptor [K04576]
  CRHR1 (119062712): corticotropin-releasing factor receptor 1 [K04578]
  CRHR2 (119035284): corticotropin-releasing factor receptor 2 isoform X2 [K04579]
  GIPR (119042967): gastric inhibitory polypeptide receptor [K04580]
  GLP1R (119050080): glucagon-like peptide 1 receptor [K04581]
  GCGR (119058557): glucagon receptor isoform X3 [K04583]
  GHRHR (119035269): growth hormone-releasing hormone receptor [K04584]
  PTH1R (119037792): parathyroid hormone\/parathyroid hormone-related peptide receptor isoform X1 [K04585]
  VIPR1 (119051457): vasoactive intestinal polypeptide receptor 1 isoform X1 [K04589]
  VIPR2 (119039237): vasoactive intestinal polypeptide receptor 2 [K04590]
  GNAI2 (119036589): guanine nucleotide-binding protein G(i) subunit alpha-2 [K04630]
  GNAI1 (119040343): guanine nucleotide-binding protein G(i) subunit alpha-1 [K04630]
  GNAI3 (119054511): guanine nucleotide-binding protein G(i) subunit alpha-3 isoform X1 [K04630]
  GNAS (119055313): guanine nucleotide-binding protein G(s) subunit alpha isoforms XLas isoform X1 [K04632]
  119055349: neuroendocrine secretory protein 55-like [K04632]
  GNAQ (119052107): guanine nucleotide-binding protein G(q) subunit alpha [K04634]
  GNA11 (119063760): guanine nucleotide-binding protein subunit alpha-11 [K04635]
  GNA14 (119052105): guanine nucleotide-binding protein subunit alpha-14 [K04636]
  GNA15 (119063752): guanine nucleotide-binding protein subunit alpha-15 [K04637]
  GNA13 (119036264): guanine nucleotide-binding protein subunit alpha-13 [K04639]
  AMH (119043784): muellerian-inhibiting factor [K04665]
  AMHR2 (119043518): anti-Muellerian hormone type-2 receptor [K04672; EC 2.7.11.30]
  BMPR1A (119062395): bone morphogenetic protein receptor type-1A [K04673; EC 2.7.11.30]
  ACVR1 (119044109): activin receptor type-1 [K04675; EC 2.7.11.30]
  SMAD1 (119061718): mothers against decapentaplegic homolog 1 [K04676]
  STAT3 (119052142): signal transducer and activator of transcription 3 isoform X1 [K04692]
  MCHR2 (119049478): LOW QUALITY PROTEIN: melanin-concentrating hormone receptor 2 [K05054]
  LEPR (119063534): leptin receptor isoform X1 [K05062]
  EPOR (119038871): erythropoietin receptor [K05079]
  GHR (119044242): growth hormone receptor isoform X3 [K05080]
  PRLR (119037020): prolactin receptor isoform X1 [K05081]
  MPL (119052322): thrombopoietin receptor isoform X1 [K05082]
  IGF1R (119049802): insulin-like growth factor 1 receptor isoform X1 [K05087; EC 2.7.10.1]
  CCK (119051492): cholecystokinin [K05226]
  POMC (119050328): pro-opiomelanocortin [K05228]
  PMCH (119060586): pro-melanin-concentrating hormone [K05229]
  SST (119039113): somatostatin [K05237]
  AVP (119051191): arginine vasopressin [K05242]
  119051201: oxytocin-neurophysin 1 [K05243]
  HCRT (119037480): hypocretin (orexin) neuropeptide [K05246]
  FSHB (119035326): follitropin subunit beta [K05250]
  TSHB (119041738): thyrotropin subunit beta [K05251]
  GNRH1 (119062479): gonadotropin-releasing hormone [K05252]
  TRH (119044763): thyrotropin-releasing hormone [K05253]
  GHRL (119038327): ghrelin [K05254]
  CRH (119051982): corticotropin-releasing hormone [K05256]
  UCN2 (119036598): urocortin 2/3 [K05257]
  UCN3 (119057317): urocortin 2/3 [K05257]
  GIP (119052650): gastric inhibitory polypeptide [K05258]
  GCG (119045635): glucagon [K05259]
  GHRH (119063179): growth hormone-releasing hormone [K05260]
  PTH (119050278): parathyroid hormone [K05261]
  VIP (119058452): vasoactive intestinal peptide [K05264]
  MLN (119041226): motilin [K05265]
  MLNR (119044567): motilin receptor [K05266]
  PRLH (119060940): prolactin-releasing peptide [K05269]
  LEP (119065641): leptin isoform X1 [K05424]
  EPO (119041558): erythropoietin isoform X1 [K05437]
  119035949: chorionic somatomammotropin hormone 1-like [K05438]
  119035950: chorionic somatomammotropin hormone 2-like [K05438]
  GH1 (119036309): somatotropin [K05438]
  PRL (119038724): prolactin [K05439]
  IGF1 (119060308): insulin-like growth factor I isoform X6 [K05459]
  THRA (119045751): thyroid hormone receptor alpha [K05547]
  SRC (119063248): proto-oncogene tyrosine-protein kinase Src [K05704; EC 2.7.10.2]
  DRD5 (119035602): D(1B) dopamine receptor [K05840]
  DRD5 (119053034): D(1B) dopamine receptor [K05840]
  PLCB3 (119045446): 1-phosphatidylinositol 4,5-bisphosphate phosphodiesterase beta-3 isoform X1 [K05858; EC 3.1.4.11]
  PLCB4 (119057279): 1-phosphatidylinositol 4,5-bisphosphate phosphodiesterase beta-4 isoform X1 [K05858; EC 3.1.4.11]
  PLCB1 (119057282): 1-phosphatidylinositol 4,5-bisphosphate phosphodiesterase beta-1 isoform X1 [K05858; EC 3.1.4.11]
  PLCB2 (119061296): 1-phosphatidylinositol 4,5-bisphosphate phosphodiesterase beta-2 [K05858; EC 3.1.4.11]
  ITGAV (119042993): integrin alpha-V isoform X1 [K06487]
  ITGB3 (119062621): integrin beta-3 [K06493]
  THPO (119056464): thrombopoietin isoform X1 [K06854]
  IRS2 (119042698): insulin receptor substrate 2 isoform X1 [K07187]
  ADIPOQ (119039116): adiponectin [K07296]
  ADIPOR2 (119045187): adiponectin receptor [K07297]
  ADIPOR1 (119060740): adiponectin receptor [K07297]
  STK11 (119044055): serine/threonine-protein kinase STK11 isoform X1 [K07298; EC 2.7.11.1]
  119057172: cGMP-dependent protein kinase 1-like [K07376; EC 2.7.11.12]
  GNB3 (119060292): guanine nucleotide-binding protein G(I)/G(S)/G(T) subunit beta-3 [K07825]
  GNG2 (119056979): guanine nucleotide-binding protein G(I)/G(S)/G(O) subunit gamma-2 [K07826]
  ADCY1 (119057313): adenylate cyclase type 1 isoform X2 [K08041; EC 4.6.1.1]
  ADCY2 (119049317): adenylate cyclase type 2 isoform X1 [K08042; EC 4.6.1.1]
  ADCY3 (119050413): adenylate cyclase type 3 isoform X1 [K08043; EC 4.6.1.1]
  ADCY4 (119037286): adenylate cyclase type 4 [K08044; EC 4.6.1.1]
  ADCY5 (119039523): adenylate cyclase type 5 isoform X1 [K08045; EC 4.6.1.1]
  ADCY6 (119042160): adenylate cyclase type 6 [K08046; EC 4.6.1.1]
  ADCY7 (119046468): adenylate cyclase type 7 isoform X2 [K08047; EC 4.6.1.1]
  ADCY8 (119064806): adenylate cyclase type 8 isoform X3 [K08048; EC 4.6.1.1]
  ADCY9 (119056281): adenylate cyclase type 9 [K08049; EC 4.6.1.1]
  SLC16A10 (119059410): monocarboxylate transporter 10 isoform X1 [K08187]
  SLC16A2 (119044961): monocarboxylate transporter 8 isoform X1 [K08231]
  THRB (119048337): thyroid hormone receptor beta [K08362]
  RAMP1 (119061051): receptor activity-modifying protein 1 [K08447]
  RAMP2 (119051943): receptor activity-modifying protein 2 isoform X1 [K08448]
  119045987: lutropin subunit beta [K08521]
  CGA (119048400): glycoprotein hormones alpha chain [K08522]
  119057914: estrogen receptor [K08550]
  ESR1 (119058434): estrogen receptor [K08550]
  ESR2 (119059984): estrogen receptor beta isoform X1 [K08551]
  APPL1 (119039375): DCC-interacting protein 13 alpha [K08733]
  SLCO1C1 (119042807): solute carrier organic anion transporter family member 1C1 isoform X1 [K08747]
  AGT (119042933): angiotensinogen [K09821]
  119052172: signal transducer and activator of transcription 5A [K11223]
  STAT5B (119037510): signal transducer and activator of transcription 5B [K11224]
  GUCY2C (119042841): heat-stable enterotoxin receptor [K12320; EC 4.6.1.2]
  NPR1 (119061784): atrial natriuretic peptide receptor 1 isoform X1 [K12323; EC 4.6.1.2]
  NPR2 (119048744): atrial natriuretic peptide receptor 2 isoform X1 [K12324; EC 4.6.1.2]
  NPR3 (119036974): atrial natriuretic peptide clearance receptor [K12325]
  NPPA (119064118): natriuretic peptides A [K12334]
  NPPC (119054329): natriuretic peptide C [K12336]
  NOS1 (119057483): nitric oxide synthase, brain [K13240; EC 1.14.13.39]
  BMPR1B (119045406): bone morphogenetic protein receptor type-1B isoform X1 [K13578; EC 2.7.11.30]
  GAST (119037486): gastrin [K13768]
  IGF2 (119057543): insulin-like growth factor II isoform X1 [K13769]
  SLC40A1 (119062103): solute carrier family 40 member 1 [K14685]
  HEPH (119042071): hephaestin [K14735; EC 1.16.3.1]
  HEPHL1 (119055794): hephaestin [K14735; EC 1.16.3.1]
  PDYN (119046254): proenkephalin-B [K15840]
  IRS1 (119044737): insulin receptor substrate 1 [K16172]
  SMAD5 (119044160): mothers against decapentaplegic homolog 5 [K16790]
  SMAD9 (119044399): mothers against decapentaplegic homolog 9 isoform X1 [K16791]
  IRS4 (119065177): LOW QUALITY PROTEIN: insulin receptor substrate 4 [K17446]
  DIO2 (119056394): type II thyroxine 5'-deiodinase [K17904; EC 1.21.99.4]
  PENK (119064945): proenkephalin-A [K18832]
  PRKG2 (119056901): cGMP-dependent protein kinase 2 [K19477; EC 2.7.11.12]
  PTHLH (119049006): parathyroid hormone-related hormone [K22608]
  HAMP (119037341): hepcidin [K23106]
  UCN (119050382): urocortin [K23142]
  GUCA2A (119052171): guanylate cyclase activator 2 [K25556]
  GUCA2B (119052515): guanylate cyclase activator 2 [K25556]
